Secondary bile acid biosynthesis - Mycobacterium florentinum
KEGG pathway mfj00121
Organism: Mycobacterium florentinum (Prokaryotes > Bacteria > Actinomycetota > Mycobacterium)
Projected from a reference pathway through KEGG orthologs, so not all of it need apply to this organism.
Class: Metabolism > Lipid metabolism

[Genes]
- MFLOJ_03030: putative short chain dehydrogenase/reductase [K00076; EC 1.1.1.159]
- MFLOJ_07660: oxidoreductase [K00076; EC 1.1.1.159]
- MFLOJ_20240: short-chain dehydrogenase [K00076; EC 1.1.1.159]
- MFLOJ_45100: putative oxidoreductase [K00076; EC 1.1.1.159]
- MFLOJ_30860: AMP-dependent synthetase [K15868; EC 6.2.1.7]
- MFLOJ_51280: AMP-dependent synthetase [K15868; EC 6.2.1.7]
